Phosphatidylglycerol biosynthesis in Phaeobacter italicus

Class: Phospholipid metabolism. Proteins placed by automatic annotation (unreviewed entries).

Sub-pathway: phosphatidylglycerol from CDP-diacylglycerol
Step 2 of 2: phosphatidylglycerophosphatase (EC 3.1.3.27). Genes: pgpA (NIT7321_02127, A0A0H5DBG4)
  a 1,2-diacyl-sn-glycero-3-phospho-(1'-sn-glycero-3'-phosphate) + H2O = a 1,2-diacyl-sn-glycero-3-phospho-(1'-sn-glycerol) + phosphate [RHEA:33751]
